L-valine biosynthesis in Carnobacterium iners

Class: Amino-acid biosynthesis. Proteins placed by automatic annotation (unreviewed entries).

Sub-pathway: L-valine from pyruvate
Step 4 of 4: branched-chain-amino-acid transaminase (EC 2.6.1.42). Genes: SAMN04488700_0742 (A0A1X7MSA9)
  L-isoleucine + 2-oxoglutarate = (S)-3-methyl-2-oxopentanoate + L-glutamate [RHEA:24801]
  L-valine + 2-oxoglutarate = 3-methyl-2-oxobutanoate + L-glutamate [RHEA:24813]
  L-leucine + 2-oxoglutarate = 4-methyl-2-oxopentanoate + L-glutamate [RHEA:18321]
